Regulon: Mapoly0034s0126 targets
Species: Marchantia polymorpha
Database: PlantRegMap
Family: bZIP
Method: promoter scan with the factor's binding motif, no further support

Genes with the motif in their promoter (484):
Mapoly0015s0172 Mapoly0043s0043 Mapoly0104s0029 Mapoly0170s0028 Mapoly0088s0064 Mapoly0086s0031 Mapoly0073s0024 Mapoly0010s0206 Mapoly0168s0016 Mapoly0127s0028 Mapoly0089s0052 Mapoly0063s0086 Mapoly0075s0083 Mapoly0023s0006 Mapoly0038s0075 Mapoly0004s0239 Mapoly0012s0179 Mapoly0081s0061 Mapoly0040s0091 Mapoly0096s0059 Mapoly0107s0030 Mapoly0045s0028 Mapoly0224s0012 Mapoly0039s0075 Mapoly0001s0556
Mapoly0075s0068 Mapoly0024s0004 Mapoly0051s0015 Mapoly0076s0054 Mapoly0001s0125 Mapoly0112s0058 Mapoly0001s0323 Mapoly0028s0040 Mapoly0004s0268 Mapoly0006s0133 Mapoly0040s0079 Mapoly0019s0007 Mapoly0093s0067 Mapoly0021s0029 Mapoly0153s0034 Mapoly0001s0360 Mapoly0001s0549 Mapoly0064s0022 Mapoly0001s0146 Mapoly0044s0048 Mapoly0151s0039 Mapoly0027s0161 Mapoly0006s0003 Mapoly0080s0012 Mapoly0097s0046
Mapoly0057s0008 Mapoly0001s0204 Mapoly0043s0024 Mapoly0011s0045 Mapoly0053s0088 Mapoly0057s0017 Mapoly0045s0034 Mapoly0001s0154 Mapoly0030s0066 Mapoly0035s0104 Mapoly0059s0064 Mapoly0057s0024 Mapoly0179s0015 Mapoly0084s0043 Mapoly0093s0028 Mapoly0106s0028 Mapoly0014s0102 Mapoly0002s0078 Mapoly0022s0166 Mapoly0152s0035 Mapoly0002s0195 Mapoly0041s0058 Mapoly0028s0020 Mapoly0074s0055 Mapoly0041s0038
Mapoly0002s0261 Mapoly0014s0164 Mapoly0022s0118 Mapoly0041s0013 Mapoly0001s0530 Mapoly0119s0019 Mapoly0006s0198 Mapoly0216s0003 Mapoly0036s0118 Mapoly0087s0035 Mapoly0073s0044 Mapoly0004s0115 Mapoly0005s0142 Mapoly0116s0015 Mapoly0002s0181 Mapoly0040s0102 Mapoly0064s0046 Mapoly0040s0139 Mapoly0097s0074 Mapoly0011s0081 Mapoly0033s0161 Mapoly0065s0068 Mapoly0014s0060 Mapoly0003s0130 Mapoly0054s0030
Mapoly0036s0092 Mapoly0056s0011 Mapoly0149s0026 Mapoly0072s0008 Mapoly0066s0083 Mapoly0030s0067 Mapoly0071s0030 Mapoly0118s0007 Mapoly0001s0324 Mapoly0076s0016 Mapoly0126s0027 Mapoly0014s0105 Mapoly0005s0053 Mapoly0006s0235 Mapoly0009s0190 Mapoly0007s0088 Mapoly0008s0157 Mapoly0022s0081 Mapoly0198s0012 Mapoly0122s0035 Mapoly0101s0047 Mapoly0036s0007 Mapoly0061s0079 Mapoly0060s0050 Mapoly0003s0159
Mapoly0050s0013 Mapoly0211s0016 Mapoly0009s0197 Mapoly0172s0002 Mapoly0001s0402 Mapoly0014s0196 Mapoly0001s0094 Mapoly0072s0009 Mapoly0032s0035 Mapoly0012s0012 Mapoly0035s0103 Mapoly0006s0098 Mapoly0135s0018 Mapoly0079s0038 Mapoly0061s0114 Mapoly0046s0066 Mapoly0057s0036 Mapoly0027s0073 Mapoly0149s0025 Mapoly0008s0220 Mapoly0027s0041 Mapoly0060s0080 Mapoly0001s0016 Mapoly0089s0013 Mapoly0002s0333
Mapoly0087s0078 Mapoly0065s0059 Mapoly0004s0146 Mapoly0004s0136 Mapoly0082s0048 Mapoly0074s0041 Mapoly0031s0074 Mapoly0092s0049 Mapoly0202s0016 Mapoly0044s0127 Mapoly0021s0152 Mapoly0005s0112 Mapoly0005s0187 Mapoly0007s0166 Mapoly0052s0082 Mapoly0035s0145 Mapoly0004s0232 Mapoly0026s0009 Mapoly0074s0054 Mapoly0278s0006 Mapoly0062s0006 Mapoly0039s0067 Mapoly0027s0042 Mapoly0073s0075 Mapoly0033s0059
Mapoly0057s0029 Mapoly0033s0058 Mapoly0091s0026 Mapoly0001s0478 Mapoly0090s0076 Mapoly0134s0013 Mapoly0001s0250 Mapoly0099s0061 Mapoly0035s0040 Mapoly0002s0194 Mapoly0084s0068 Mapoly0046s0059 Mapoly0006s0102 Mapoly0113s0037 Mapoly0103s0007 Mapoly0029s0042 Mapoly0003s0247 Mapoly0153s0015 Mapoly0017s0024 Mapoly0115s0031 Mapoly0080s0077 Mapoly0455s0001 Mapoly0095s0016 Mapoly0153s0014 Mapoly0067s0025
Mapoly0107s0008 Mapoly0065s0051 Mapoly0044s0020 Mapoly0112s0034 Mapoly0029s0145 Mapoly0076s0024 Mapoly0113s0042 Mapoly0077s0013 Mapoly0114s0009 Mapoly0035s0106 Mapoly0032s0157 Mapoly0013s0197 Mapoly0015s0203 Mapoly0007s0039 Mapoly0005s0054 Mapoly0806s0001 Mapoly0056s0113 Mapoly0185s0016 Mapoly0132s0001 Mapoly0352s0004 Mapoly0046s0058 Mapoly0140s0032 Mapoly0057s0032 Mapoly0090s0081 Mapoly0007s0077
Mapoly0080s0021 Mapoly0041s0138 Mapoly0092s0014 Mapoly0204s0005 Mapoly0011s0079 Mapoly0004s0061 Mapoly0002s0274 Mapoly0133s0009 Mapoly0009s0105 MapolyY_B0042 Mapoly0005s0238 Mapoly0013s0081 Mapoly0172s0005 Mapoly0134s0004 Mapoly0002s0096 Mapoly0220s0001 Mapoly0199s0011 MapolyY_B0043 Mapoly0066s0032 Mapoly0051s0084 Mapoly0119s0031 Mapoly0031s0051 Mapoly0014s0179 Mapoly0007s0053 Mapoly0036s0039
Mapoly0111s0001 Mapoly0010s0185 Mapoly0143s0030 Mapoly0001s0528 Mapoly0009s0187 Mapoly0022s0158 Mapoly0024s0063 Mapoly0055s0098 Mapoly0129s0021 Mapoly0020s0039 Mapoly0134s0026 Mapoly0040s0119 Mapoly0076s0086 Mapoly0006s0300 Mapoly0214s0009 Mapoly0001s0178 Mapoly0019s0152 Mapoly0001s0099 Mapoly0095s0015 Mapoly0004s0024 Mapoly0094s0013 Mapoly0019s0036 Mapoly0090s0033 Mapoly0025s0034 Mapoly0045s0098
Mapoly0003s0131 Mapoly0164s0007 Mapoly0001s0153 Mapoly0036s0093 Mapoly0001s0049 Mapoly0032s0090 Mapoly0002s0101 Mapoly1660s0001 Mapoly0003s0132 Mapoly0046s0014 Mapoly0035s0051 Mapoly0074s0053 Mapoly0011s0136 Mapoly0050s0051 Mapoly0032s0117 Mapoly0009s0196 Mapoly0030s0012 Mapoly0019s0113 Mapoly0019s0145 Mapoly0022s0090 Mapoly0080s0020 Mapoly0028s0124 Mapoly0005s0292 Mapoly0245s0002 Mapoly0034s0120
Mapoly0052s0096 Mapoly0003s0243 Mapoly0035s0136 Mapoly0119s0018 Mapoly0005s0165 Mapoly0073s0042 Mapoly0032s0111 Mapoly0011s0104 Mapoly0054s0023 Mapoly0167s0025 Mapoly0029s0071 Mapoly0009s0165 Mapoly0015s0062 Mapoly0101s0026 Mapoly0140s0012 Mapoly0107s0001 Mapoly0015s0126 Mapoly0006s0267 Mapoly0039s0092 Mapoly0091s0062 Mapoly0169s0024 Mapoly0003s0209 Mapoly0099s0040 Mapoly0084s0047 Mapoly0083s0092
Mapoly0010s0208 Mapoly0103s0053 Mapoly0209s0010 Mapoly0086s0025 Mapoly0090s0030 Mapoly0008s0044 Mapoly0022s0082 Mapoly0171s0028 Mapoly0106s0052 Mapoly0001s0225 Mapoly0034s0119 Mapoly0099s0060 Mapoly0091s0069 Mapoly0028s0001 Mapoly0007s0285 Mapoly0005s0239 Mapoly0051s0045 Mapoly0003s0208 Mapoly0169s0005 Mapoly0031s0069 Mapoly0003s0047 Mapoly0042s0064 Mapoly0066s0050 Mapoly0035s0148 Mapoly0062s0026
Mapoly0066s0033 Mapoly0042s0089 Mapoly0139s0005 Mapoly0051s0022 Mapoly0011s0135 Mapoly0076s0092 Mapoly0001s0221 Mapoly0023s0177 Mapoly0034s0117 Mapoly0092s0071 Mapoly0057s0057 Mapoly0132s0047 Mapoly0021s0144 Mapoly0214s0010 Mapoly0184s0005 Mapoly0154s0041 Mapoly0220s0003 Mapoly0097s0064 Mapoly0020s0120 Mapoly0001s0380 Mapoly0019s0097 Mapoly0008s0246 Mapoly0224s0001 Mapoly0021s0141 Mapoly0028s0033
Mapoly0027s0156 Mapoly0029s0138 Mapoly0124s0017 Mapoly0090s0028 Mapoly0137s0006 Mapoly0042s0033 Mapoly0104s0026 Mapoly0010s0168 Mapoly0590s0001 Mapoly0027s0126 Mapoly0089s0051 Mapoly0059s0027 Mapoly0118s0009 Mapoly0028s0061 Mapoly0074s0042 Mapoly0143s0007 Mapoly0012s0178 Mapoly0070s0021 Mapoly0059s0018 Mapoly0032s0115 Mapoly0013s0069 Mapoly0076s0062 Mapoly0015s0079 Mapoly0005s0092 Mapoly0081s0050
Mapoly0161s0031 Mapoly0036s0027 Mapoly0072s0042 Mapoly0132s0048 Mapoly0006s0007 Mapoly0032s0121 Mapoly0214s0013 Mapoly0064s0071 Mapoly0056s0016 Mapoly0009s0008 Mapoly0040s0099 Mapoly0064s0016 Mapoly0130s0040 Mapoly0026s0122 Mapoly0092s0063 Mapoly0106s0009 Mapoly0089s0048 Mapoly0022s0093 Mapoly0006s0261 Mapoly0032s0084 Mapoly0001s0505 Mapoly0113s0017 Mapoly0005s0237 Mapoly0020s0149 Mapoly0084s0007
Mapoly0095s0052 Mapoly0084s0048 Mapoly0121s0022 Mapoly0004s0267 Mapoly0099s0008 Mapoly0151s0005 Mapoly0043s0117 Mapoly0072s0053 Mapoly0043s0139 Mapoly0015s0009 Mapoly0058s0030 Mapoly0072s0037 Mapoly0115s0016 Mapoly0011s0078 Mapoly0015s0055 Mapoly0192s0005 Mapoly0186s0009 Mapoly0046s0045 Mapoly0080s0013 Mapoly0014s0025 Mapoly0006s0234 Mapoly0008s0036 Mapoly0001s0041 Mapoly0073s0072 Mapoly0008s0211
Mapoly0005s0220 Mapoly0080s0040 Mapoly0048s0026 Mapoly0058s0077 Mapoly0160s0020 Mapoly0029s0078 Mapoly0038s0030 Mapoly0061s0010 Mapoly0044s0085 Mapoly0005s0193 Mapoly0109s0023 Mapoly0085s0077 Mapoly0127s0017 Mapoly0147s0036 Mapoly0030s0011 Mapoly0020s0038 Mapoly0012s0177 Mapoly0033s0158 Mapoly0029s0087 Mapoly0096s0035 Mapoly0056s0085 Mapoly0083s0024 Mapoly0068s0031 Mapoly0140s0011 Mapoly0013s0100
Mapoly0031s0088 Mapoly0189s0009 Mapoly0046s0114 Mapoly0032s0043 Mapoly0015s0160 Mapoly0111s0022 Mapoly0001s0519 Mapoly0152s0023 Mapoly0016s0081
